A KEGG organism pathway
Organism: Enterocloster bolteae (Prokaryotes > Bacteria > Clostridia > Enterocloster)
Projected from a reference pathway through KEGG orthologs, so not all of it need apply to this organism.

## Reactions
* NADP+ => NADPH. Isocitrate + NADP+ <=> 2-Oxoglutarate + CO2 + NADPH + H+ (R00267, EC 1.1.1.42). Catalysed by isocitrate dehydrogenase: CGC65_30340.
* NADP+ => NADPH. 6-Phospho-D-gluconate + NADP+ <=> D-Ribulose 5-phosphate + CO2 + NADPH + H+ (R01528, EC 1.1.1.44). Catalysed by 6-phosphogluconate dehydrogenase: CGC65_02870.
* NADP+ => NADPH. beta-D-Glucose 6-phosphate + NADP+ <=> D-Glucono-1,5-lactone 6-phosphate + NADPH + H+ (R02736, EC 1.1.1.363, 1.1.1.49). Catalysed by glucose-6-phosphate 1-dehydrogenase: zwf (CGC65_02865).
* Putrescine => Spermidine. S-Adenosylmethioninamine + Putrescine <=> 5'-Methylthioadenosine + Spermidine (R01920, EC 2.5.1.16). Catalysed by spermidine synthase: CGC65_06035.
* Cadaverine => Aminopropylcadaverine. S-Adenosylmethioninamine + Cadaverine <=> 5'-Methylthioadenosine + Aminopropylcadaverine (R08359, EC 2.5.1.16). Catalysed by spermidine synthase: CGC65_06035.

This pathway is Glutathione metabolism - Enterocloster bolteae.
KEGG pathway cbol00480
Class: Metabolism > Metabolism of other amino acids
